Organism: Drosophila ananassae. Proteins placed by automatic annotation (unreviewed entries).

Sub-pathway: xanthine from guanine
Step 1 of 1: guanine deaminase (EC 3.5.4.3). Genes: Dana\GF17280 (GF17280, B3LZ00)
  guanine + H2O + H(+) = xanthine + NH4(+) [RHEA:14665]

Pathway: guanine degradation (purine metabolism) in Drosophila ananassae.
